UMP biosynthesis via de novo pathway in Caldicellulosiruptor changbaiensis

Class: Pyrimidine metabolism. Proteins placed by automatic annotation (unreviewed entries).

Sub-pathway: (S)-dihydroorotate from bicarbonate
Step 1 of 3: carbamoyl-phosphate synthase (glutamine-hydrolyzing) (EC 6.3.5.5); glutaminase (EC 3.5.1.2). Genes: carA (ELD05_04990, A0A3T0D4T0)
  hydrogencarbonate + L-glutamine + 2 ATP + H2O = carbamoyl phosphate + L-glutamate + 2 ADP + phosphate + 2 H(+) [RHEA:18633]
  L-glutamine + H2O = L-glutamate + NH4(+) [RHEA:15889]
Step 1 of 3: carbamoyl-phosphate synthase (glutamine-hydrolyzing) (EC 6.3.5.5); carbamoyl-phosphate synthase (ammonia) (EC 6.3.4.16). Genes: carB (ELD05_04985, A0A3T0D4W1), carB (ELD05_06570, A0A3T0D5Z0)
  hydrogencarbonate + L-glutamine + 2 ATP + H2O = carbamoyl phosphate + L-glutamate + 2 ADP + phosphate + 2 H(+) [RHEA:18633]
  hydrogencarbonate + NH4(+) + 2 ATP = carbamoyl phosphate + 2 ADP + phosphate + 2 H(+) [RHEA:18029]
Step 2 of 3: aspartate carbamoyltransferase (EC 2.1.3.2). Genes: pyrB (ELD05_06585, A0A3T0D5H6)
  carbamoyl phosphate + L-aspartate = N-carbamoyl-L-aspartate + phosphate + H(+) [RHEA:20013]
Step 3 of 3: dihydroorotase (EC 3.5.2.3). Genes: pyrC (ELD05_06580, A0A3T0D5L8)
  (S)-dihydroorotate + H2O = N-carbamoyl-L-aspartate + H(+) [RHEA:24296]

Sub-pathway: UMP from orotate
Step 1 of 2: orotate phosphoribosyltransferase (EC 2.4.2.10). Genes: pyrE (ELD05_06550, A0A3T0D5P8)
  orotidine 5'-phosphate + diphosphate = orotate + 5-phospho-alpha-D-ribose 1-diphosphate [RHEA:10380]
Step 2 of 2: orotidine-5'-phosphate decarboxylase (EC 4.1.1.23). Genes: pyrF (ELD05_06575, A0A3T0D5M2)
  orotidine 5'-phosphate + H(+) = UMP + CO2 [RHEA:11596]

Not placed at a step:
Member. Genes: pyrD (ELD05_06560, A0A3T0D5I3)
  (S)-dihydroorotate + A = orotate + AH2 [RHEA:18073]
Other members. Genes: pyrK (ELD05_06565, A0A3T0D5I0)
